Organism: Spirodela polyrhiza
Source: MapMan bin assignment (MapMan store resource 545)

Genes assigned to this bin (1):
- spipo10g0027400

MapMan bin: Vesicle trafficking > endocytic trafficking > ESCRT-mediated sorting > VPS4-VTA1 ESCRT-disassembly complex > regulatory component VTA1/LIP5
Identifier: 22.3.1.4.2
Parent bin: Vesicle trafficking > endocytic trafficking > ESCRT-mediated sorting > VPS4-VTA1 ESCRT-disassembly complex
